Organism: Secale cereale
Source: MapMan bin assignment (PLAZA 5.0)

Genes assigned to this bin (3):
- GWHGASIY028619
- GWHGASIY030710
- GWHGASIY030752

MapMan bin: Vesicle trafficking > post-Golgi trafficking > target membrane fusion > membrane fusion complexes > Qb-type SNARE components > GOS-group component
Identifier: 22.3.5.1.2.3
Parent bin: Vesicle trafficking > post-Golgi trafficking > target membrane fusion > membrane fusion complexes > Qb-type SNARE components
